Organism: Setaria viridis
Source: MapMan bin assignment (PLAZA 5.0)

Subgroup 1 (6):
LOC117835252, LOC117843888, LOC117854270, LOC117858341, LOC117858575, LOC140222941

Regulatory kinase (2):
LOC117862863, LOC117835722

MapMan bin: Photosynthesis > CAM/C4 photosynthesis > phosphoenolpyruvate (PEP) carboxylase activity
Identifier: 1.4.1
Parent bin: Photosynthesis > CAM/C4 photosynthesis
Child terms with annotated genes: Photosynthesis > CAM/C4 photosynthesis > phosphoenolpyruvate (PEP) carboxylase activity > PEP carboxylase (6); Photosynthesis > CAM/C4 photosynthesis > phosphoenolpyruvate (PEP) carboxylase activity > PEP carboxylase regulatory kinase (PPCK) (2)
